DTTP biosynthesis in Ramlibacter humi

Class: Pyrimidine metabolism. Proteins placed by automatic annotation (unreviewed entries).

Member: thymidylate synthase (EC 2.1.1.45). Genes: thyA (EZ216_14170, A0A4Z0BN95)
  dUMP + (6R)-5,10-methylene-5,6,7,8-tetrahydrofolate = 7,8-dihydrofolate + dTMP [RHEA:12104]
